Organism: Candidatus Phaeomarinibacter ectocarpi. Proteins placed by automatic annotation (unreviewed entries).

Member: 4-hydroxybenzoate polyprenyltransferase (EC 2.5.1.39). Genes: ubiA (BN1012_Phect2203, X5MNU4)
  all-trans-octaprenyl diphosphate + 4-hydroxybenzoate = 4-hydroxy-3-(all-trans-octaprenyl)benzoate + diphosphate [RHEA:27782]
Member: 2-methoxy-6-polyprenyl-1,4-benzoquinol methylase (EC 2.1.1.201); demethylmenaquinone methyltransferase (EC 2.1.1.163). Genes: ubiE (BN1012_Phect1677, X5MN90)
  a 2-methoxy-6-(all-trans-polyprenyl)benzene-1,4-diol + S-adenosyl-L-methionine = a 5-methoxy-2-methyl-3-(all-trans-polyprenyl)benzene-1,4-diol + S-adenosyl-L-homocysteine + H(+) [RHEA:28286]
  a 2-demethylmenaquinol + S-adenosyl-L-methionine = a menaquinol + S-adenosyl-L-homocysteine + H(+) [RHEA:42640]
Member: 3-demethylubiquinol 3-O-methyltransferase (EC 2.1.1.64); 2-polyprenyl-6-hydroxyphenol methylase (EC 2.1.1.222). Genes: ubiG (BN1012_Phect918, X5MCF6)
  a 3-demethylubiquinol + S-adenosyl-L-methionine = a ubiquinol + S-adenosyl-L-homocysteine + H(+) [RHEA:44380]
  a 3-(all-trans-polyprenyl)benzene-1,2-diol + S-adenosyl-L-methionine = a 2-methoxy-6-(all-trans-polyprenyl)phenol + S-adenosyl-L-homocysteine + H(+) [RHEA:31411]
Member: 3-demethoxyubiquinol 3-hydroxylase (EC 1.14.99.60). Genes: coq7 (BN1012_Phect1016, X5ML76)
  a 5-methoxy-2-methyl-3-(all-trans-polyprenyl)benzene-1,4-diol + AH2 + O2 = a 3-demethylubiquinol + A + H2O [RHEA:50908]
Other members. Genes: BN1012_Phect1519 (X5M8R0), BN1012_Phect1676 (X5MLX8)

Pathway: ubiquinone biosynthesis (cofactor biosynthesis) in Candidatus Phaeomarinibacter ectocarpi.
